IMP biosynthesis via de novo pathway in Aureobasidium melanogenum CBS 110374

Class: Purine metabolism. Proteins placed by automatic annotation (unreviewed entries).

Sub-pathway: 5-amino-1-(5-phospho-D-ribosyl)imidazole from N(2)-formyl-N(1)-(5-phospho-D-ribosyl)glycinamide
Step 1 of 2: phosphoribosylformylglycinamidine synthase (EC 6.3.5.3). Genes: M437DRAFT_52795 (A0A074WFA1)
  N(2)-formyl-N(1)-(5-phospho-beta-D-ribosyl)glycinamide + L-glutamine + ATP + H2O = 2-formamido-N(1)-(5-O-phospho-beta-D-ribosyl)acetamidine + L-glutamate + ADP + phosphate + H(+) [RHEA:17129]
Step 2 of 2: phosphoribosylformylglycinamidine cyclo-ligase (EC 6.3.3.1). Genes: M437DRAFT_72402 (A0A074WWY0)
  2-formamido-N(1)-(5-O-phospho-beta-D-ribosyl)acetamidine + ATP = 5-amino-1-(5-phospho-beta-D-ribosyl)imidazole + ADP + phosphate + H(+) [RHEA:23032]

Sub-pathway: 5-amino-1-(5-phospho-D-ribosyl)imidazole-4-carboxylate from 5-amino-1-(5-phospho-D-ribosyl)imidazole (carboxylase route)
Step 1 of 1: phosphoribosylaminoimidazole carboxylase (EC 4.1.1.21). Genes: M437DRAFT_78193 (A0A074VFX0)
  5-amino-1-(5-phospho-D-ribosyl)imidazole-4-carboxylate + H(+) = 5-amino-1-(5-phospho-beta-D-ribosyl)imidazole + CO2 [RHEA:10792]

Sub-pathway: 5-amino-1-(5-phospho-D-ribosyl)imidazole-4-carboxamide from 5-amino-1-(5-phospho-D-ribosyl)imidazole-4-carboxylate
Step 2 of 2: adenylosuccinate lyase (EC 4.3.2.2). Genes: M437DRAFT_43054 (A0A074WSC9)
  N(6)-(1,2-dicarboxyethyl)-AMP = fumarate + AMP [RHEA:16853]
  (2S)-2-[5-amino-1-(5-phospho-beta-D-ribosyl)imidazole-4-carboxamido]succinate = 5-amino-1-(5-phospho-beta-D-ribosyl)imidazole-4-carboxamide + fumarate [RHEA:23920]

Sub-pathway: IMP from 5-formamido-1-(5-phospho-D-ribosyl)imidazole-4-carboxamide
Step 1 of 1: IMP cyclohydrolase (EC 3.5.4.10); phosphoribosylaminoimidazolecarboxamide formyltransferase (EC 2.1.2.3). Genes: M437DRAFT_76828 (A0A074VJC4)
  IMP + H2O = 5-formamido-1-(5-phospho-D-ribosyl)imidazole-4-carboxamide [RHEA:18445]
  (6R)-10-formyltetrahydrofolate + 5-amino-1-(5-phospho-beta-D-ribosyl)imidazole-4-carboxamide = 5-formamido-1-(5-phospho-D-ribosyl)imidazole-4-carboxamide + (6S)-5,6,7,8-tetrahydrofolate [RHEA:22192]

Sub-pathway: N(1)-(5-phospho-D-ribosyl)glycinamide from 5-phospho-alpha-D-ribose 1-diphosphate
Step 1 of 2: amidophosphoribosyltransferase (EC 2.4.2.14). Genes: M437DRAFT_56618 (A0A074VGS7)
  5-phospho-beta-D-ribosylamine + L-glutamate + diphosphate = 5-phospho-alpha-D-ribose 1-diphosphate + L-glutamine + H2O [RHEA:14905]

Not placed at a step:
Member: homoserine kinase (EC 2.7.1.39). Genes: M437DRAFT_72295 (A0A074WWL0)
  L-homoserine + ATP = O-phospho-L-homoserine + ADP + H(+) [RHEA:13985]
Other members. Genes: M437DRAFT_80832 (A0A074WVA7)
